GMP biosynthesis in Theileria orientalis strain Shintoku

Class: Purine metabolism. Proteins placed by automatic annotation (unreviewed entries).

Other members. Genes: TOT_010000811 (J4C7N6)
